Isopentenyl diphosphate biosynthesis via DXP pathway in Microbulbifer rhizosphaerae

Class: Isoprenoid biosynthesis. Proteins placed by automatic annotation (unreviewed entries).

Sub-pathway: isopentenyl diphosphate from 1-deoxy-D-xylulose 5-phosphate
Step 1 of 6: 1-deoxy-D-xylulose-5-phosphate reductoisomerase (EC 1.1.1.267). Genes: dxr (FHS09_001049, A0A7W4WA07)
  2-C-methyl-D-erythritol 4-phosphate + NADP(+) = 1-deoxy-D-xylulose 5-phosphate + NADPH + H(+) [RHEA:13717]
Step 2 of 6: 2-C-methyl-D-erythritol 4-phosphate cytidylyltransferase (EC 2.7.7.60). Genes: ispD (FHS09_002575, A0A7W4ZAY0)
  2-C-methyl-D-erythritol 4-phosphate + CTP + H(+) = 4-CDP-2-C-methyl-D-erythritol + diphosphate [RHEA:13429]
Step 3 of 6: 4-(cytidine 5'-diphospho)-2-C-methyl-D-erythritol kinase (EC 2.7.1.148). Genes: ispE (FHS09_000133, A0A7W4W8V9)
  4-CDP-2-C-methyl-D-erythritol + ATP = 4-CDP-2-C-methyl-D-erythritol 2-phosphate + ADP + H(+) [RHEA:18437]
Step 4 of 6: 2-C-methyl-D-erythritol 2,4-cyclodiphosphate synthase (EC 4.6.1.12). Genes: ispF (FHS09_002574, A0A7W4WCQ5)
  4-CDP-2-C-methyl-D-erythritol 2-phosphate = 2-C-methyl-D-erythritol 2,4-cyclic diphosphate + CMP [RHEA:23864]
Step 5 of 6: (E)-4-hydroxy-3-methylbut-2-enyl-diphosphate synthase (flavodoxin) (EC 1.17.7.3). Genes: ispG (FHS09_003540, A0A7W4WFI7)
  (2E)-4-hydroxy-3-methylbut-2-enyl diphosphate + oxidized [flavodoxin] + H2O + 2 H(+) = 2-C-methyl-D-erythritol 2,4-cyclic diphosphate + reduced [flavodoxin] [RHEA:43604]
Step 6 of 6: 4-hydroxy-3-methylbut-2-enyl diphosphate reductase (EC 1.17.7.4). Genes: ispH (FHS09_003883, A0A7W4WF21)
  isopentenyl diphosphate + 2 oxidized [2Fe-2S]-[ferredoxin] + H2O = (2E)-4-hydroxy-3-methylbut-2-enyl diphosphate + 2 reduced [2Fe-2S]-[ferredoxin] + 2 H(+) [RHEA:24488]
  dimethylallyl diphosphate + 2 oxidized [2Fe-2S]-[ferredoxin] + H2O = (2E)-4-hydroxy-3-methylbut-2-enyl diphosphate + 2 reduced [2Fe-2S]-[ferredoxin] + 2 H(+) [RHEA:24825]
